Organism: Fusarium fujikuroi IMI 58289. Proteins placed by automatic annotation (unreviewed entries).

Other members. Genes: FFUJ_00874 (S0DLW4), FFUJ_09724 (S0EET6)

Pathway: protein neddylation (protein modification) in Fusarium fujikuroi IMI 58289.
